pyrimidine deoxyribonucleotides de novo biosynthesis II

Organism: Quercus lobata
Source: ValleyoakCyc enzyme list, placed on PMN pathways by enzyme name (computationally predicted pathway/genome database)

Identifier: PWY-7187
Pathway class: Pyrimidine Deoxyribonucleotide De Novo Biosynthesis
Part of: superpathway of pyrimidine deoxyribonucleotides de novo biosynthesis (E. coli)
Linked pathways: dCTP -> pyrimidine deoxyribonucleotides de novo biosynthesis I
Evidence in the reference record: experimental

Reactions in order:
1. formate + CTP + H+ => dCTP + CO2 + H2O (EC 1.1.98.6; RXN0-723)
   no enzyme is linked to this step in the database
2. H+ + H2O + dCTP => ammonium + dUTP (EC 3.5.4.13; DCTP-DEAM-RXN)
   no enzyme is linked to this step in the database
3. formate + UTP + H+ => dUTP + CO2 + H2O (EC 1.1.98.6; RXN0-724)
   no enzyme is linked to this step in the database
4. dUTP + H2O => H+ + dUMP + diphosphate (EC 3.6.1.23, 3.6.1.9; DUTP-PYROP-RXN)
   enzyme: dUTP diphosphatase, encoded by QL02P008145, QL02P008410, QL02P008415
   follows step 2
5. a 5,10-methylenetetrahydrofolate + dUMP => dTMP + a 7,8-dihydrofolate (EC 2.1.1.45; THYMIDYLATESYN-RXN)
   enzyme: thymidylate synthase, encoded by QL02P009412, QL02P009415, QL11P044277
6. ATP + dTMP => ADP + dTDP (EC 2.7.4.12, 2.7.4.13, 2.7.4.9; DTMPKI-RXN)
   enzyme: dTMP kinase, encoded by QL06P013389, QL02P008646, QL02P008668, QL02P026417, QL93P1517_0005
7. ATP + dTDP => ADP + dTTP (EC 2.7.4.6; DTDPKIN-RXN)
   no enzyme is linked to this step in the database

Genes (11): QL02P008145, QL02P008410, QL02P008415, QL02P009412, QL02P009415, QL11P044277, MTLPD1, QL02P008646, QL02P008668, QL02P026417, QL93P1517_0005
